External stimuli response > symbiont > arbuscule branching > transcription factor (MIG1)
Durio zibethinus, MapMan bin assignment (PLAZA 5.0)

Identifier: 26.10.2.4
Parent bin: External stimuli response > symbiont > arbuscule branching

Genes assigned to this bin (2):
- Duzib151G0816
- Duzib133G1083
